guanosine deoxyribonucleotides de novo biosynthesis I

Organism: Brassica oleracea var. oleracea
Source: Boleracea_oleraceaCyc enzyme list, placed on PMN pathways by enzyme name (computationally predicted pathway/genome database)

Reactions in order:
1. GDP + a reduced thioredoxin => dGDP + an oxidized thioredoxin + H2O (EC 1.17.4.1; GDPREDUCT-RXN)
   enzyme: ribonucleoside-diphosphate reductase, encoded by Bo8g092170, Bo1g101750, Bo7g084180, Bo9g175320, Bo2g140330, Bo7g040320, Bo5g070790, Bo8g016580, Bo3g146340, Bo7g073850, Bo9g166150, Bo5g061070, Bo3g149990, Bo17562s010
2. ATP + dGDP => ADP + dGTP (EC 2.7.4.6; DGDPKIN-RXN)
   no enzyme is linked to this step in the database

Genes (14): Bo8g092170, Bo1g101750, Bo7g084180, Bo9g175320, Bo2g140330, Bo7g040320, Bo5g070790, Bo8g016580, Bo3g146340, Bo7g073850, Bo9g166150, Bo5g061070, Bo3g149990, Bo17562s010

Identifier: PWY-7226
Pathway class: Guanosine Deoxyribonucleotide De Novo Biosynthesis
Part of: superpathway of purine nucleotides de novo biosynthesis I; superpathway of guanosine nucleotides de novo biosynthesis I
Linked pathways: GDP -> guanosine ribonucleotides de novo biosynthesis
Evidence in the reference record: experimental

Summary (from the reference record of this pathway):
Once the ribonucleoside GDP is formed (see guanosine ribonucleotides de novo biosynthesis), it can be reduced to the deoxy form dGDP by the enzyme ribonucleoside diphosphate reductase. This enzyme can only accept ribonucleoside diphosphates, and are inacative with the mono- or triphosphate forms. dGDP is phosphorylated to the DNA precursor dGTP by the broad-substrate range nucleoside diphosphate kinase. This pathway is universal, and is found in archaea, bacteria, plants, fungi and animals.
